Cell division > cell cycle organisation > chromosome segregation > kinetochore proteins > NDC80 outer kinetochore complex > component MUN/SPC24
Zea mays, MapMan bin assignment (MapMan store resource 537)

Identifier: 13.2.3.3.2.4
Parent bin: Cell division > cell cycle organisation > chromosome segregation > kinetochore proteins > NDC80 outer kinetochore complex

Genes assigned to this bin (2):
- LOC100274670 (uncharacterized LOC100274670)
- LOC100277987 (uncharacterized LOC100277987)
